Organism: Chenopodium quinoa
Source: MapMan bin assignment (MapMan store resource 546)

Genes assigned to this bin (14):
aur62004369-ra, aur62022578-ra, aur62001698-ra, aur62030402-ra, aur62015047-ra, aur62010490-ra, aur62041361-ra, aur62017506-ra, aur62013262-ra, aur62025970-ra, aur62001675-ra, aur62005435-ra, aur62020084-ra, aur62020105-ra

MapMan bin: Solute transport > carrier-mediated transport > MFS superfamily > phosphate transporter (PHT4)
Identifier: 24.2.2.7
Parent bin: Solute transport > carrier-mediated transport > MFS superfamily
